Organism: Desulfococcus multivorans DSM 2059, genome GCF_002009335.2 (Thermodesulfobacteriota); 6 of 11 orthologous groups of one pathway present.

- ThiC, 4-amino-2-methyl-5-hydroxymethylpyrimidine (HMP) synthase ThiC (COG0422; EC 4.1.99.17): B2D07_RS01905 (WP_020877253.1, 432 aa), B2D07_RS18955 (WP_020877311.1, 439 aa)
- ThiD, Hydroxymethylpyrimidine/phosphomethylpyrimidine kinase (COG0351; EC 2.7.1.49;EC 2.7.4.7): B2D07_RS02990 (WP_020876141.1, 268 aa)
- ThiE, Thiamine monophosphate synthase (COG0352; EC 2.5.1.3): B2D07_RS05630 (WP_159449711.1, 211 aa)
- ThiH, 2-iminoacetate synthase ThiH (COG1060; EC 4.1.99.19): B2D07_RS15750 (WP_020877761.1, 369 aa), B2D07_RS15755 (WP_020877762.1, 359 aa)
- ThiL, Thiamine monophosphate kinase (COG0611; EC 2.7.4.16): B2D07_RS19160 (WP_020877269.1, 338 aa)
- ThiM, Hydroxyethylthiazole kinase (COG2145; EC 2.7.1.50): B2D07_RS19165 (WP_020877268.1, 272 aa)
Not found in this genome: ThiS (COG2104), ThiI (COG0301), ThiG (COG2022), ThiN (COG1564), ThiR (COG1992)

Pathway or system: Thiamine biosynthesis.
